# Lysine biosynthesis - Candidatus Annandia pinicola
KEGG pathway apin00300
Organism: Candidatus Annandia pinicola (Prokaryotes > Bacteria > Enterobacteria > Annandia)
Projected from a reference pathway through KEGG orthologs, so not all of it need apply to this organism.
Only part of this genome's gene assignments is listed here.
Class: Metabolism > Amino acid metabolism

Lysine biosynthesis, succinyl-DAP pathway, aspartate => lysine (module M00016, partly present)
1) L-Aspartate => 4-Phospho-L-aspartate. ATP + L-Aspartate <=> ADP + 4-Phospho-L-aspartate (R00480, EC 2.7.2.4). Catalysed by bifunctional aspartokinase / homoserine dehydrogenase 1: thrA (GFK87_00346).
2) 4-Phospho-L-aspartate => L-Aspartate 4-semialdehyde. L-Aspartate 4-semialdehyde + Orthophosphate + NADP+ <=> 4-Phospho-L-aspartate + NADPH + H+ (R02291, EC 1.2.1.11). Catalysed by aspartate-semialdehyde dehydrogenase: asd (GFK87_00019).
3) L-Aspartate 4-semialdehyde => (2S,4S)-4-Hydroxy-2,3,4,5-tetrahydrodipicolinate. L-Aspartate 4-semialdehyde + Pyruvate <=> (2S,4S)-4-Hydroxy-2,3,4,5-tetrahydrodipicolinate + H2O (R10147, EC 4.3.3.7). Catalysed by 4-hydroxy-tetrahydrodipicolinate synthase: dapA (GFK87_00104).
4) (2S,4S)-4-Hydroxy-2,3,4,5-tetrahydrodipicolinate => 2,3,4,5-Tetrahydrodipicolinate. 2,3,4,5-Tetrahydrodipicolinate + NAD+ + H2O <=> (2S,4S)-4-Hydroxy-2,3,4,5-tetrahydrodipicolinate + NADH + H+ (R04198, EC 1.17.1.8). Catalysed by 4-hydroxy-tetrahydrodipicolinate reductase: dapB (GFK87_00338). Alternatively: 2,3,4,5-Tetrahydrodipicolinate + NADP+ + H2O <=> (2S,4S)-4-Hydroxy-2,3,4,5-tetrahydrodipicolinate + NADPH + H+ (R04199, EC 1.17.1.8). Catalysed by 4-hydroxy-tetrahydrodipicolinate reductase: dapB.
5) 2,3,4,5-Tetrahydrodipicolinate => N-Succinyl-2-L-amino-6-oxoheptanedioate. Succinyl-CoA + 2,3,4,5-Tetrahydrodipicolinate + H2O <=> CoA + N-Succinyl-2-L-amino-6-oxoheptanedioate (R04365, EC 2.3.1.117). Catalysed by 2,3,4,5-tetrahydropyridine-2,6-dicarboxylate N-succinyltransferase: dapD (GFK87_00238).
6) N-Succinyl-2-L-amino-6-oxoheptanedioate <=> N-Succinyl-LL-2,6-diaminoheptanedioate. Reaction R04475.
7) N-Succinyl-LL-2,6-diaminoheptanedioate => LL-2,6-Diaminoheptanedioate. N-Succinyl-LL-2,6-diaminoheptanedioate + H2O <=> Succinate + LL-2,6-Diaminoheptanedioate (R02734, EC 3.5.1.18). Catalysed by succinyl-diaminopimelate desuccinylase: dapE (GFK87_00105).
8) LL-2,6-Diaminoheptanedioate <=> meso-2,6-Diaminoheptanedioate (R02735, EC 5.1.1.7). Catalysed by diaminopimelate epimerase: dapF (GFK87_00260).
9) meso-2,6-Diaminoheptanedioate => L-Lysine. meso-2,6-Diaminoheptanedioate <=> L-Lysine + CO2 (R00451, EC 4.1.1.20). Catalysed by diaminopimelate decarboxylase: lysA (GFK87_00008).

Further reactions
- L-Homoserine <=> L-Aspartate 4-semialdehyde. L-Homoserine + NAD+ <=> L-Aspartate 4-semialdehyde + NADH + H+ (R01773, EC 1.1.1.3). Catalysed by bifunctional aspartokinase / homoserine dehydrogenase 1: thrA.
- L-Homoserine <=> L-Aspartate 4-semialdehyde. L-Homoserine + NADP+ <=> L-Aspartate 4-semialdehyde + NADPH + H+ (R01775, EC 1.1.1.3). Catalysed by bifunctional aspartokinase / homoserine dehydrogenase 1: thrA.
